A KEGG organism pathway
Organism: Corynebacterium hesseae (Prokaryotes > Bacteria > Actinomycetota > Corynebacterium)
Projected from a reference pathway through KEGG orthologs, so not all of it need apply to this organism.
Only part of this genome's gene assignments is listed here.

Genes:
* R3O64_12805: N-acetylmuramoyl-L-alanine amidase [K01448; EC 3.5.1.28]

This pathway is Cationic antimicrobial peptide (CAMP) resistance - Corynebacterium hesseae.
KEGG pathway ches01503
Class: Human Diseases > Drug resistance: antimicrobial
